One subsystem of EMBL GEMs Pseudomonas jinjuensis JCM 21621, a genome-scale metabolic model of Pseudomonas jinjuensis JCM 21621: 16 reactions and 11 genes.
The model file names no subsystems; reactions are grouped by the subsystem or pathway that their identifiers have in BiGG, VMH, KEGG or MetaCyc, so a group may be only a fragment of its pathway.

reaction | equation | compartment | EC | gene rule | PMID
Lysine oxygenase | L-Lysine + O2 → CO2 + H+ + H2O + 5-Aminopentanamide | cytosol | 1.13.12.2 | WP_084313226.1 | -
APENTAMAH | H2O + 5-Aminopentanamide → 5-Aminopentanoate + Ammonia | cytosol | 3.5.1.30 | WP_084313225.1 | -
5-aminopentanoate:2-oxoglutarate aminotransferase | 2-Oxoglutarate + 5-Aminopentanoate ⇌ L-Glutamate + 5-Oxopentanoate | cytosol | 2.6.1.48 | WP_084313824.1 | -
2 aminoadipate transaminase | L-Glutamate + 2 Oxoadipate ⇌ 2-Oxoglutarate + L 2 Aminoadipate | cytosol | 2.6.1.39 | - | -
Glutarate-semialdehyde:NAD+ oxidoreductase | H2O + Nicotinamide adenine dinucleotide + 5-Oxopentanoate → 2 H+ + Nicotinamide adenine dinucleotide - reduced + Glutarate | cytosol | 1.2.1.20 | WP_084310755.1 or WP_084313288.1 or WP_084313823.1 | -
Glutaryl-CoA synthetase | ATP + Coenzyme A + Glutarate → ADP + Phosphate + Glutaryl-CoA | cytosol | 6.2.1.6 | - | -
Glutaryl-CoA dehydrogenase (citosol) | Flavin adenine dinucleotide oxidized + H+ + Glutaryl-CoA → Crotonoyl-CoA + CO2 + Flavin adenine dinucleotide reduced | cytosol | 1.3.99.7 | WP_084314495.1 | -
Lysine racemase | L-Lysine ⇌ D-Lysine | cytosol | 5.1.1.9 | - | -
D Lysinepyruvate aminotransferase | Pyruvate + D-Lysine ⇌ D-Alanine + 6-Amino-2-oxohexanoate | cytosol | - | - | -
PPD2CSPp spontaneous cyclization reaction | 6-Amino-2-oxohexanoate ⇌ H2O + Delta1-Piperideine-2-carboxylate | cytosol | - | - | -
L PipecolateNADP 2 oxidoreductase | H+ + Nicotinamide adenine dinucleotide phosphate - reduced + Delta1-Piperideine-2-carboxylate → Nicotinamide adenine dinucleotide phosphate + L-Pipecolate | cytosol | 1.5.1.21 | - | -
L Pipecolateoxygen 1 6 oxidoreductase | O2 + L-Pipecolate → H+ + Hydrogen peroxide + 2,3,4,5-Tetrahydropyridine-2-carboxylate | cytosol | 1.5.3.7 | WP_084314030.1 | -
AAPSAS | H+ + H2O + 2,3,4,5-Tetrahydropyridine-2-carboxylate ⇌ L 2 Aminoadipate 6 semialdehyde | cytosol | 1.2.1.31, 1.4.1.18 | - | -
L-aminoadipate-semialdehyde dehydrogenase (NADH) | H2O + Nicotinamide adenine dinucleotide + L 2 Aminoadipate 6 semialdehyde → 2 H+ + Nicotinamide adenine dinucleotide - reduced + L 2 Aminoadipate | cytosol | 1.2.1.31 | WP_084314029.1 | -
2 Oxoadipatelipoamde 2 oxidoreductase decarboxylating and acceptor succinylating | H+ + 2 Oxoadipate + Lipoamide → CO2 + S-Glutaryldihydrolipoamide | cytosol | 1.2.4.2 | WP_084311021.1 | -
Glutaryl CoAdihydrolipoamide S succinyltransferase | Coenzyme A + S-Glutaryldihydrolipoamide → Dihydrolipoamide + Glutaryl-CoA | cytosol | 2.3.1.61 | WP_084311019.1 | -

Genes: WP_084314029.1, WP_084313225.1, WP_084313824.1, WP_084311019.1, WP_084314495.1, WP_084314030.1, WP_084313226.1, WP_084311021.1, WP_084310755.1, WP_084313288.1, WP_084313823.1

Subsystem: Lysine metabolism